L-serine biosynthesis in Ramazzottius varieornatus

Class: Amino-acid biosynthesis. Proteins placed by automatic annotation (unreviewed entries).

Sub-pathway: L-serine from 3-phospho-D-glycerate
Step 2 of 3: phosphoserine transaminase (EC 2.6.1.52). Genes: RvY_02228-1 (RvY_02228, A0A1D1UTL1)
  O-phospho-L-serine + 2-oxoglutarate = 3-phosphooxypyruvate + L-glutamate [RHEA:14329]
  4-(phosphooxy)-L-threonine + 2-oxoglutarate = (R)-3-hydroxy-2-oxo-4-phosphooxybutanoate + L-glutamate [RHEA:16573]

Not placed at a step:
Other members. Genes: RvY_12197-1 (RvY_12197, A0A1D1VIP6)
